MapMan bin: Protein modification > phosphorylation > TKL protein kinase superfamily > protein kinase (WAK/WAKL)
Species: Saccharum spontaneum
Database: MapMan bin assignment (PLAZA 5.0)
Identifier: 18.4.1.25
Parent bin: Protein modification > phosphorylation > TKL protein kinase superfamily

Genes assigned to this bin (97):
- Sspon.02G0031420-1A
- Sspon.04G0034710-2D
- Sspon.02G0028840-4D
- Sspon.05G0007020-4D
- Sspon.06G0000350-1A
- Sspon.08G0015650-2B
- Sspon.06G0032790-1D
- Sspon.06G0001300-2B
- Sspon.05G0007020-3C
- Sspon.01G0024460-2B
- Sspon.02G0031410-1A
- Sspon.06G0015440-2C
- Sspon.04G0008090-1T
- Sspon.05G0027790-1P
- Sspon.03G0032870-1B
- Sspon.06G0015500-3C
- Sspon.02G0039660-1B
- Sspon.05G0035660-1C
- Sspon.06G0000370-1A
- Sspon.04G0008090-4D
- Sspon.02G0011520-1T
- Sspon.05G0015280-3C
- Sspon.08G0013710-1A
- Sspon.02G0028840-2B
- Sspon.06G0017910-1A
- Sspon.06G0019720-1B
- Sspon.01G0024460-3D
- Sspon.08G0030400-1D
- Sspon.02G0011560-1A
- Sspon.04G0008090-1A
- Sspon.05G0027790-1B
- Sspon.02G0024720-1A
- Sspon.02G0028840-1A
- Sspon.08G0023620-1B
- Sspon.07G0029400-2C
- Sspon.07G0025760-2C
- Sspon.03G0000470-1T
- Sspon.03G0021500-2D
- Sspon.02G0024740-1A
- Sspon.07G0013980-2D
- Sspon.05G0015280-4D
- Sspon.06G0000360-1A
- Sspon.06G0025590-1B
- Sspon.08G0015650-1A
- Sspon.08G0023110-1B
- Sspon.04G0008090-1P
- Sspon.02G0016790-2D
- Sspon.02G0037260-1B
- Sspon.01G0039840-1B
- Sspon.07G0029400-1B
- Sspon.07G0013980-1A
- Sspon.02G0041470-2C
- Sspon.03G0032870-1P
- Sspon.05G0035650-1C
- Sspon.08G0030420-1D
- Sspon.04G0008090-3C
- Sspon.07G0029300-2C
- Sspon.02G0016790-1A
- Sspon.08G0023110-2D
- Sspon.05G0007030-1A
- Sspon.01G0060330-1D
- Sspon.04G0026300-1B
- Sspon.02G0037070-1B
- Sspon.01G0017830-2B
- Sspon.01G0024460-1A
- Sspon.06G0027520-2D
- Sspon.01G0015300-1A
- Sspon.06G0028110-2D
- Sspon.08G0023630-1B
- Sspon.06G0027560-1B
- Sspon.01G0011040-1A
- Sspon.03G0036120-1B
- Sspon.06G0027520-1B
- Sspon.06G0030560-1C
- Sspon.02G0041420-1B
- Sspon.08G0023670-1B
- Sspon.06G0028110-1P
- Sspon.05G0024520-2D
- Sspon.04G0008090-2B
- Sspon.07G0029300-1B
- Sspon.04G0030710-1P
- Sspon.08G0013710-2D
- Sspon.05G0037790-1D
- Sspon.05G0024520-1B
- Sspon.02G0011560-2D
- Sspon.05G0034230-1C
- Sspon.03G0036130-1B
- Sspon.02G0031430-1A
- Sspon.01G0040020-1B
- Sspon.03G0032870-2C
- Sspon.05G0027790-2C
- Sspon.03G0005350-1A
- Sspon.02G0038800-1B
- Sspon.03G0033960-1B
- Sspon.01G0015300-2B
- Sspon.05G0007020-1A
- Sspon.06G0000400-1A
